Tetrahydrofolate interconversion in Bacillus smithii 7_3_47FAA

Class: One-carbon metabolism. Proteins placed by automatic annotation (unreviewed entries).

Member: glycine hydroxymethyltransferase (EC 2.1.2.1). Genes: glyA (HMPREF1015_02538, G9QJ90)
  (6R)-5,10-methylene-5,6,7,8-tetrahydrofolate + glycine + H2O = (6S)-5,6,7,8-tetrahydrofolate + L-serine [RHEA:15481]
Member: formate--tetrahydrofolate ligase (EC 6.3.4.3). Genes: fhs (HMPREF1015_00011, G9QNZ4)
  (6S)-5,6,7,8-tetrahydrofolate + formate + ATP = (6R)-10-formyltetrahydrofolate + ADP + phosphate [RHEA:20221]
Member: methylenetetrahydrofolate dehydrogenase (NADP(+)) (EC 1.5.1.5); methenyltetrahydrofolate cyclohydrolase (EC 3.5.4.9). Genes: folD (HMPREF1015_00217, G9QPK0)
  (6R)-5,10-methylene-5,6,7,8-tetrahydrofolate + NADP(+) = (6R)-5,10-methenyltetrahydrofolate + NADPH [RHEA:22812]
  (6R)-5,10-methenyltetrahydrofolate + H2O = (6R)-10-formyltetrahydrofolate + H(+) [RHEA:23700]
Other members. Genes: HMPREF1015_01682 (G9QKJ3), HMPREF1015_02619 (G9QLG4)
